Organism: Verticillium longisporum. Proteins placed by automatic annotation (unreviewed entries).

Sub-pathway: myo-inositol from D-glucose 6-phosphate
Step 1 of 2: inositol-3-phosphate synthase (EC 5.5.1.4). Genes: BN1708_000654 (A0A0G4LZ72)
  D-glucose 6-phosphate = 1D-myo-inositol 3-phosphate [RHEA:10716]
Step 2 of 2: inositol-phosphate phosphatase (EC 3.1.3.25). Genes: BN1708_009280 (A0A0G4KFX9), BN1708_002898 (A0A0G4L3S9)
  a myo-inositol phosphate + H2O = myo-inositol + phosphate [RHEA:24056]

Pathway: myo-inositol biosynthesis (polyol metabolism) in Verticillium longisporum.
